7,8-dihydroneopterin triphosphate biosynthesis in Arcanobacterium haemolyticum DSM 20595

Class: Cofactor biosynthesis. Proteins placed by automatic annotation (unreviewed entries).

Sub-pathway: 7,8-dihydroneopterin triphosphate from GTP
Step 1 of 1: GTP cyclohydrolase I (EC 3.5.4.16). Genes: folE (Arch_0252, D7BM61)
  GTP + H2O = 7,8-dihydroneopterin 3'-triphosphate + formate + H(+) [RHEA:17473]
